Pyridoxal phosphate biosynthesis in Aureimonas AU20

Genome GCF_001442755.1 (Alphaproteobacteria); 6 of 8 orthologous groups present.

- PdxB, 4-phosphoerythronate dehydrogenase (COG1052; EC 1.1.1.290): M673_RS07140 (WP_061974846.1, 326 aa)
- dxs, Deoxyxylulose-5-phosphate synthase (COG1154; EC 2.2.1.7): M673_RS09360 (WP_187301246.1, 638 aa)
- pdxA, 4-hydroxy-L-threonine phosphate dehydrogenase PdxA (COG1995; EC 1.1.1.262): M673_RS06770 (WP_061974719.1, 345 aa), M673_RS12695 (WP_061976394.1, 355 aa)
- pdxJ, Pyridoxine 5'-phosphate synthase PdxJ (COG0854; EC 2.6.99.2): M673_RS08585 (WP_061975347.1, 247 aa)
- pdxK, Pyridoxal/pyridoxine/pyridoxamine kinase (COG2240; EC 2.7.1.35): M673_RS02400 (WP_061973299.1, 299 aa)
- pdxH, Pyridoxine/pyridoxamine 5'-phosphate oxidase (COG0259; EC 1.4.3.5): M673_RS09405 (WP_061977766.1, 205 aa), M673_RS10505 (WP_082639334.1, 196 aa)
Not found in this genome: SNZ1 (COG0214), SNZ2 (COG0311)
